Regulon: Cagra.12686s0005 targets
Species: Capsella grandiflora
Database: PlantRegMap
Method: promoter motif matches that lie in conserved elements or pass the FunTFBS conservation filter

Targets with a functional binding site (FunTFBS) (19):
Cagra.9217s0030, Cagra.1372s0003, Cagra.3501s0064, Cagra.0248s0045, Cagra.3166s0037, Cagra.0894s0014, Cagra.0448s0054, Cagra.1365s0088, Cagra.0218s0005, Cagra.1822s0012, Cagra.0925s0074, Cagra.0537s0017, Cagra.3957s0007, Cagra.0596s0006, Cagra.0925s0052, Cagra.1968s0005, Cagra.1632s0025, Cagra.0218s0004, Cagra.0068s0013

Targets with a motif in a conserved element (122):
Cagra.2374s0003, Cagra.2281s0022, Cagra.0004s0005, Cagra.1508s0034, Cagra.2117s0034, Cagra.6722s0004, Cagra.6296s0002, Cagra.0712s0029, Cagra.9281s0001, Cagra.1110s0011, Cagra.0686s0006, Cagra.4306s0010, Cagra.0993s0101, Cagra.0448s0023, Cagra.12113s0004, Cagra.0096s0056, Cagra.4290s0023, Cagra.4396s0072, Cagra.1777s0015, Cagra.0114s0026, Cagra.1658s0012, Cagra.0834s0051, Cagra.0917s0070, Cagra.1062s0011, Cagra.3542s0015,
Cagra.0026s0038, Cagra.0897s0076, Cagra.1036s0068, Cagra.0629s0021, Cagra.4395s0014, Cagra.0917s0077, Cagra.1961s0100, Cagra.1036s0057, Cagra.2387s0002, Cagra.1642s0033, Cagra.4205s0012, Cagra.2281s0021, Cagra.1195s0015, Cagra.4396s0008, Cagra.4247s0004, Cagra.1597s0019, Cagra.20943s0006, Cagra.0792s0004, Cagra.0454s0014, Cagra.0622s0005, Cagra.1968s0111, Cagra.11928s0001, Cagra.1536s0002, Cagra.2098s0022, Cagra.0316s0007,
Cagra.2961s0038, Cagra.0334s0032, Cagra.3812s0005, Cagra.6571s0002, Cagra.3517s0044, Cagra.1022s0003, Cagra.1085s0038, Cagra.0380s0049, Cagra.1663s0007, Cagra.3418s0006, Cagra.4686s0006, Cagra.1365s0106, Cagra.4395s0092, Cagra.0007s0086, Cagra.3418s0005, Cagra.0897s0083, Cagra.0796s0030, Cagra.4395s0062, Cagra.0487s0020, Cagra.1249s0007, Cagra.0635s0015, Cagra.0096s0061, Cagra.1731s0004, Cagra.5862s0018, Cagra.0483s0087,
Cagra.0596s0010, Cagra.0834s0029, Cagra.1952s0026, Cagra.0316s0046, Cagra.0946s0035, Cagra.1561s0005, Cagra.1504s0033, Cagra.1655s0062, Cagra.2629s0006, Cagra.1917s0015, Cagra.0824s0042, Cagra.0454s0015, Cagra.0897s0036, Cagra.16435s0021, Cagra.3474s0001, Cagra.1725s0022, Cagra.6160s0020, Cagra.4003s0014, Cagra.1085s0049, Cagra.2799s0002, Cagra.3418s0007, Cagra.0094s0026, Cagra.0839s0009, Cagra.0417s0014, Cagra.2104s0019,
Cagra.1189s0052, Cagra.1671s0095, Cagra.0342s0019, Cagra.2374s0043, Cagra.0712s0028, Cagra.1398s0008, Cagra.2350s0072, Cagra.0430s0028, Cagra.1398s0007, Cagra.1427s0002, Cagra.10726s0017, Cagra.0352s0011, Cagra.0417s0013, Cagra.1390s0004, Cagra.6160s0015, Cagra.0701s0007, Cagra.2374s0013, Cagra.0110s0005, Cagra.2991s0004, Cagra.0887s0007, Cagra.0812s0004, Cagra.10427s0018
